Adenosylcobalamin biosynthesis in Flavobacterium cheniae

Class: Cofactor biosynthesis. Proteins placed by automatic annotation (unreviewed entries).

Sub-pathway: adenosylcobalamin from cob(II)yrinate a,c-diamide
Step 2 of 7: corrinoid adenosyltransferase (EC 2.5.1.17). Genes: IP97_01863 (A0A562KF76)
  2 cob(II)alamin + reduced [electron-transfer flavoprotein] + 2 ATP = 2 adenosylcob(III)alamin + 2 triphosphate + oxidized [electron-transfer flavoprotein] + 3 H(+) [RHEA:28671]
  2 cob(II)yrinate a,c diamide + reduced [electron-transfer flavoprotein] + 2 ATP = 2 adenosylcob(III)yrinate a,c-diamide + 2 triphosphate + oxidized [electron-transfer flavoprotein] + 3 H(+) [RHEA:11528]
